SLC6A4: predicted functional interactions
Reactome functional interaction network. Organism: Homo sapiens.

SLC6A4 has a predicted functional interaction (classifier score) with PICK1 (0.91).